Pathway: Naphthalene degradation - Halobaculum sp. CBA1158
KEGG pathway hacb00626
Organism: Halobaculum sp. CBA1158 (Prokaryotes > Archaea > Methanobacteriota > Halobaculum)
The steps and any description are KEGG's general ones. This genome's genes are matched to them by orthology.
Class: Metabolism > Xenobiotics biodegradation and metabolism

## Reactions
  1-Hydroxymethylnaphthalene => 1-Naphthaldehyde. 1-Hydroxymethylnaphthalene + NAD+ <=> 1-Naphthaldehyde + NADH + H+ (R06917, EC 1.1.1.1). Catalysed by alcohol dehydrogenase, propanol-preferring: Hbl1158_03510, Hbl1158_07335.
  (2-Naphthyl)methanol => 2-Naphthaldehyde. (2-Naphthyl)methanol + NAD+ <=> 2-Naphthaldehyde + NADH + H+ (R06927, EC 1.1.1.1). Catalysed by alcohol dehydrogenase, propanol-preferring: Hbl1158_03510, Hbl1158_07335.
